Organism: Halorhabdus tiamatea SARL4B, genome GCF_000470655.1 (Euryarchaeota); 4 of 8 orthologous groups of one pathway present.

- CysH, Phosphoadenylyl sulfate (PAPS) reductase (COG0175; EC 1.8.4.8): HTIA_RS03715 (WP_008527231.1, 325 aa)
- CysI, Sulfite reductase beta subunit (hemoprotein) (COG0155; EC 1.8.1.2): HTIA_RS06690 (WP_008526209.1, 591 aa)
- CysE, Serine acetyltransferase (COG1045; EC 2.3.1.30): HTIA_RS00715 (WP_020935907.1, 291 aa), HTIA_RS02360 (WP_008527404.1, 183 aa)
- CysK, Cysteine synthase (COG0031; EC 2.5.1.47): HTIA_RS03910 (WP_008525618.1, 327 aa), HTIA_RS12155 (WP_008527094.1, 304 aa), HTIA_RS13255 (WP_008525480.1, 302 aa)
Not found in this genome: CysN (COG2895), MET3 (COG2046), CysC (COG0529), CysJ (COG0369)

Pathway or system: Cysteine biosynthesis.
